AGORA2 Coprococcus eutactus ERR1022477: Pyrimidine catabolism
Organism: Coprococcus eutactus ERR1022477
6 reactions and 5 genes.

- Cytidine + H2O + H+ -> Ammonium + Uridine in the cytosol. Cytidine Deaminase (EC 3.5.4.5), encoded by ERR1022477.contigs.RAST.CDS.2346.
- phosphate + Uridine <-> alpha-D-Ribose 1-phosphate + uracil in the cytosol. Pyrimidine-Nucleoside Phosphorylase (Uracil) (EC 2.4.2.2, 2.4.2.3), encoded by ERR1022477.contigs.RAST.CDS.392.
- dCMP + H2O + H+ <-> dUMP + Ammonium in the cytosol. DCMP Deaminase (EC 3.5.4.12), encoded by ERR1022477.contigs.RAST.CDS.1870.
- Deoxycytidine + H2O + H+ -> Deoxyuridine + Ammonium in the cytosol. Deoxycytidine Deaminase (EC 3.5.4.5), encoded by ERR1022477.contigs.RAST.CDS.2346.
- dUTP + H2O -> dUMP + H+ + Diphosphate in the cytosol. DUTP Diphosphatase (EC 3.6.1.-, 3.6.1.23, 3.6.1.9), encoded by ERR1022477.contigs.RAST.CDS.1108.
- H2O + P1,P4-Bis(5-uridyl) tetraphosphate; UppppU <-> 2 H+ + UMP + UTP in the cytosol. P1,P4-Bis(5-nucleosyl)-tetraphosphate nucleotidohydrolase (EC 3.6.1.17), encoded by ERR1022477.contigs.RAST.CDS.1286.